# D-Amino acid metabolism - Lactococcus taiwanensis
KEGG pathway lti00470
Organism: Lactococcus taiwanensis (Prokaryotes > Bacteria > Bacilli > Lactococcus)
The steps and any description are KEGG's general ones. This genome's genes are matched to them by orthology.
Class: Metabolism > Metabolism of other amino acids

Reactions
* L-Histidine <=> D-Histidine (R12313, EC 5.1.1.24). Catalysed by histidine racemase: JW886_02775.
* L-Alanine <=> D-Alanine (R00401, EC 5.1.1.1). Catalysed by alanine racemase: JW886_04570.
* D-Alanine => D-Alanyl-D-alanine. ATP + 2 D-Alanine <=> ADP + Orthophosphate + D-Alanyl-D-alanine (R01150, EC 6.3.2.4). Catalysed by D-alanine-D-alanine ligase: JW886_02640.
* D-Alanine => O-D-Alanyl-poly(ribitol phosphate). ATP + D-Alanine + Poly(ribitol phosphate) <=> AMP + Diphosphate + O-D-Alanyl-poly(ribitol phosphate) (R02718, EC 6.1.1.13). Catalysed by D-alanine--poly(phosphoribitol) ligase subunit 1: dltA (JW886_06075); D-alanine--poly(phosphoribitol) ligase subunit 2: dltC (JW886_06065).
* L-Aspartate <=> D-Aspartate (R00491, EC 5.1.1.13). Catalysed by aspartate racemase: JW886_00795.
* D-Glutamine => D-Glutamate. D-Glutamine + H2O <=> D-Glutamate + Ammonia (R01579, EC 3.5.1.2). Catalysed by phosphoribosylformylglycinamidine synthase subunit PurQ / glutaminase: purQ (JW886_06950).
* D-Glutamate => UDP-N-acetylmuramoyl-L-alanyl-D-glutamate. ATP + UDP-N-acetylmuramoyl-L-alanine + D-Glutamate <=> ADP + Orthophosphate + UDP-N-acetylmuramoyl-L-alanyl-D-glutamate (R02783, EC 6.3.2.9). Catalysed by UDP-N-acetylmuramoylalanine--D-glutamate ligase: JW886_07185.
* L-Glutamate <=> D-Glutamate (R00260, EC 5.1.1.3). Catalysed by glutamate racemase: racE (JW886_06155).
* meso-2,6-Diaminoheptanedioate => L-Lysine. meso-2,6-Diaminoheptanedioate <=> L-Lysine + CO2 (R00451, EC 4.1.1.20). Catalysed by diaminopimelate decarboxylase: JW886_06165.
